Pathway: Vitamin B6 metabolism - Intestinibacter bartlettii
KEGG pathway ibr00750
Organism: Intestinibacter bartlettii (Prokaryotes > Bacteria > Clostridia > Intestinibacter)
Projected from a reference pathway through KEGG orthologs, so not all of it need apply to this organism.
Only part of this genome's gene assignments is listed here.
Class: Metabolism > Metabolism of cofactors and vitamins

## Reactions
- D-Ribose 5-phosphate + D-Glyceraldehyde 3-phosphate + L-Glutamine => Pyridoxal phosphate. D-Ribose 5-phosphate + D-Glyceraldehyde 3-phosphate + L-Glutamine <=> Pyridoxal phosphate + L-Glutamate + 3 H2O + Orthophosphate (R10089, EC 4.3.3.6). Catalysed by pyridoxal 5'-phosphate synthase pdxS subunit: pdxS (NQ514_03330); pyridoxal 5'-phosphate synthase pdxT subunit: pdxT (NQ514_03325).
- O-Phospho-4-hydroxy-L-threonine => 4-Hydroxy-L-threonine. O-Phospho-4-hydroxy-L-threonine + H2O <=> 4-Hydroxy-L-threonine + Orthophosphate (R05086, EC 4.2.3.1). Catalysed by threonine synthase: thrC (NQ514_07430).
- Pyridoxal => Pyridoxal phosphate. ATP + Pyridoxal <=> ADP + Pyridoxal phosphate (R00174, EC 2.7.1.35). Catalysed by pyridoxine kinase: NQ514_06945.
- Pyridoxine => Pyridoxine phosphate. ATP + Pyridoxine <=> ADP + Pyridoxine phosphate (R01909, EC 2.7.1.35). Catalysed by pyridoxine kinase: NQ514_06945.
- Pyridoxamine => Pyridoxamine phosphate. ATP + Pyridoxamine <=> ADP + Pyridoxamine phosphate (R02493, EC 2.7.1.35). Catalysed by pyridoxine kinase: NQ514_06945.

## Modules complete in this genome
- Pyridoxal phosphate biosynthesis, R5P + glyceraldehyde-3P + glutamine => pyridoxal-P (M00916)
